anthocyanidin modification (Arabidopsis)

Organism: Zea mays Tzi8
Source: MaizeGDB_E2P2_Tzi8 E2P2 pathway table (computationally predicted pathway/genome database)

Identifier: PWY-7450
Synonyms: Arabidopsis anthocyanin A11 biosynthesis
Pathway class: Anthocyanin Biosynthesis
Linked pathways: cyanidin -> anthocyanin biosynthesis
Evidence in the reference record: experimental
References: PMID 20035037, 11830144, 15807784, 21899608, 17425720, 17292360, 17600138, 23298714

Summary (from the reference record of this pathway):
The phenylpropanoid biosynthesis (see phenylpropanoid biosynthesis, initial reactions, phenylpropanoid biosynthesis) generates a multitude of compounds involved in structural integrity, plant defense and interactions with the biotic and abiotic environment [PMID 20035037]. It is also the gateway to a number of phenylpropanoid derivatives, for instance flavonoids which fulfill important roles in the reproduction and survival of plants. The model plant Arabidopsis thaliana represents the most thoroughly researched plant in terms of elucidating the biosynthetic routes, enzymes, encoding genes and regulatory aspects of the diverse compound classes originating from the basic phenylpropanoids. Descendants of this compounds, e.g. simple anthocyanins are often further modified by sequential hydroxylation, methylation, glucosylation and acylation which often results in complex anthocyanin structures such as the main anthocyanin found in Arabidopsis, i.e. -O-(2 [PMID 11830144]. Such modifications are discussed as metabolic events which may alter light-absorption properties, stabilize pigments, effect water solubility, lower enzymatic degradation and enhance their bioavailability in diet. The pathway depicted above describes the biosynthetic route of this compound also referred to as A11 according to the classification of [PMID 15807784]. Although the various steps leading to A11 have been enzymatically characterized and the reaction sequence is supported by experimental data certain modifications may still occur in a different order, for instance the xylosylation [PMID 21899608] or early acylation [PMID 17425720] of cyanidin-3-O-β-D-glucoside which is illustrated by the fork in the pathway which eventually merges into the formation of -O-xylosyl) 6. Nevertheless, in general the biosynthetic route to A11 is thought to proceed in a defined order rather than in a network of reactions [PMID 17425720]. Oftentimes enzymes catalyzing modification steps in secondary metabolism are characterized by broad substrate specificity and may not be identifiable through sequence homology which requires variegated approaches including transcriptomics and metabolomics analyses [PMID 17425720, 15807784, 17292360, 15908604]. The xylosylation at C-2" and the coumaryolation at C-6" appear to be the first modifications of cyanidin-3-O-β-D-glucoside because cyanidin 3,5-di-O-β-D-glucoside is not a suitable acceptor for the corresponding cyanidin 2"-xylosyltransferase [PMID 21899608] and cyanidin 6"-coumaroyltransferase [PMID 17425720]. Following the 5-O-glucosylation of -O-xylosyl) 6 [PMID 15807784] malonysation of the 5-Oglucose moiety is next because the cyanidin 5-O-glucoside 6"-O-malonyltransferase (5MaT) does not accept more advanced modified cyanide where the coumaroyl group has been further glucosylated [PMID 17292360]. In vivo experiments with Arabidopsis mutants with a knocked out serine carboxypeptidase-like (SCPL) enzyme that catalyzes sinapoylation indicate that this is the second to last step in the A11 formation [PMID 17600138] which biosynthesis is finalized by an acylglucose dependent anthocyanin glucosyltransferase [PMID 23298714].

Steps:
1. cyanidin + UDP-α-D-glucose => cyanidin-3-O-β-D-glucoside + UDP + H+ (EC 2.4.1.115; RXN1F-775)
   enzyme: anthocyanidin 3-O-glucosyltransferase, encoded by Zm00042ab082280, Zm00042ab110740, Zm00042ab204980, Zm00042ab337510, Zm00042ab347660, Zm00042ab391300
2. cyanidin-3-O-β-D-glucoside + UDP-α-D-xylose => cyanidin 3-O-β-D-sambubioside + UDP + H+ (EC 2.4.2.51; RXN-15326)
   no enzyme is linked to this step in the database
3. cyanidin 3-O-β-D-sambubioside + (E)-4-coumaroyl-CoA + H+ => cyanidin 3-O-β-D-(p-coumaroyl)-sambubioside + coenzyme A (EC 2.3.1; RXN-15329)
   no enzyme is linked to this step in the database
4. cyanidin-3-O-β-D-glucoside + (E)-4-coumaroyl-CoA => cyanidin 3-O-β-D-p-coumaroylglucoside + coenzyme A (EC 2.3.1; RXN-15327)
   no enzyme is linked to this step in the database
   follows step 1
5. cyanidin 3-O-β-D-p-coumaroylglucoside + UDP-α-D-xylose => cyanidin 3-O-β-D-(p-coumaroyl)-sambubioside + UDP (EC 2.4.2; RXN-15328)
   no enzyme is linked to this step in the database
6. cyanidin 3-O-β-D-(p-coumaroyl)-sambubioside + UDP-α-D-glucose => cyanidin 3-O-[2"-O-(xylosyl)-6"-O-(p-coumaroyl) glucoside] 5-O-glucoside + UDP (EC 2.4.1; RXN-15330)
   no enzyme is linked to this step in the database
   follows step 3
7. cyanidin 3-O-[2"-O-(xylosyl)-6"-O-(p-coumaroyl) glucoside] 5-O-glucoside + malonyl-CoA + H+ => cyanidin 3-O-[2"-O-(xylosyl)-6"-O-(p-coumaroyl) glucoside] 5-O-malonylglucoside + coenzyme A (EC 2.3.1; RXN-15331)
   no enzyme is linked to this step in the database
8. cyanidin 3-O-[2"-O-(xylosyl)-6"-O-(p-coumaroyl) glucoside] 5-O-malonylglucoside + 1-O-sinapoyl-β-D-glucose => cyanidin 3-O-[2"-O-(2"'-O-(sinapoyl) xylosyl) 6"-O-(p-coumaroyl) glucoside] 5-O-[6""-O-(malonyl) glucoside + D-glucopyranose (EC 2.3.1; RXN-15332)
   no enzyme is linked to this step in the database
9. cyanidin 3-O-[2"-O-(2"'-O-(sinapoyl) xylosyl) 6"-O-(p-coumaroyl) glucoside] 5-O-[6""-O-(malonyl) glucoside + 1-O-sinapoyl-β-D-glucose => cyanidin 3-O-[2"-O-(2"'-O-(sinapoyl) xylosyl) 6"-O-(p-O-(glucosyl)-p-coumaroyl) glucoside] 5-O-[6""-O-(malonyl) glucoside + sinapate + H+ (EC 2.4.1; RXN-15333)
   no enzyme is linked to this step in the database

Genes (6): Zm00042ab082280, Zm00042ab110740, Zm00042ab204980, Zm00042ab337510, Zm00042ab347660, Zm00042ab391300
